Model Exported from COBRA Toolbox (emilpaulitz/PCM): C5-Branched dibasic acid metabolism
Organism: Adiantum capillus-veneris
4 reactions and 12 genes.

1. (2R,3S)-3-methylmalate:NAD+ oxidoreductase, EC 1.1.1.85
   NADH + CO2, carbon dioxide + 2 H+, proton + 2-Oxobutanoate <=> NAD+ + D-erythro-3-Methylmalate  (chloroplast)
   Genes: At5g14200 or At1g31180 or At1g80560
   Rhea 32715, 32716; KEGG R00994; MetaNetX MNXR106779

2. (R)-2-methylmalate hydro-lyase (2-methylmaleate-forming), EC 4.2.1.35
   (R)-2-Methylmalate => H2O, water + 2-Methylmaleate  (chloroplast)
   Genes: GRMZM5G840002_T02.CDS or GRMZM2G010044_T03.CDS or GRMZM2G370852_T01.CDS or GRMZM2G010044_T02.CDS or GRMZM2G370852_T03.CDS or GRMZM2G010044_T01.CDS or GRMZM2G010044_T04.CDS or GRMZM5G840002_T03.CDS or GRMZM5G840002_T01.CDS
   Rhea 22332, 22333; KEGG R03896; MetaNetX MNXR148444
   Note: Evidence and GPR from Uniprot or BRENDA

3. 2-methylmaleate hydratase;, EC 4.2.1.35
   H2O, water + 2-Methylmaleate => D-erythro-3-Methylmalate  (chloroplast)
   Genes: GRMZM5G840002_T02.CDS or GRMZM2G370852_T03.CDS or GRMZM2G010044_T01.CDS or GRMZM2G370852_T01.CDS or GRMZM5G840002_T03.CDS or GRMZM5G840002_T01.CDS
   Rhea 42424, 42425; KEGG R03898; MetaNetX MNXR153206
   Note: Evidence and GPR from Uniprot or BRENDA

4. rxn05109, EC 2.3.3.21
   H2O, water + Pyruvate + [FA0705] CoA 2:0 [Acetyl coenzyme A] + H+, proton => CoA + (R)-2-Methylmalate  (chloroplast)
   Genes: unknown gene
   Rhea 19045, 19046; KEGG R07399; MetaNetX MNXR149906
   Note: Evidence and GPR from Uniprot or BRENDA

Genes: At5g14200, At1g31180, At1g80560, GRMZM5G840002_T02.CDS, GRMZM2G010044_T03.CDS, GRMZM2G370852_T01.CDS, GRMZM2G010044_T02.CDS, GRMZM2G370852_T03.CDS, GRMZM2G010044_T01.CDS, GRMZM2G010044_T04.CDS, GRMZM5G840002_T03.CDS, GRMZM5G840002_T01.CDS